Organism: Cylindrospermum stagnale PCC 7417. Proteins placed by automatic annotation (unreviewed entries).

Sub-pathway: biotin from 7,8-diaminononanoate
Step 1 of 2: dethiobiotin synthase (EC 6.3.3.3). Genes: bioD (Cylst_5754, K9X6M6)
  (7R,8S)-7,8-diammoniononanoate + CO2 + ATP = (4R,5S)-dethiobiotin + ADP + phosphate + 3 H(+) [RHEA:15805]
  (7R,8S)-8-amino-7-(carboxyamino)nonanoate + ATP = (4R,5S)-dethiobiotin + ADP + phosphate + H(+) [RHEA:63684]
Step 2 of 2: biotin synthase (EC 2.8.1.6). Genes: bioB (Cylst_3327, K9X081)
  (4R,5S)-dethiobiotin + (sulfur carrier)-SH + 2 reduced [2Fe-2S]-[ferredoxin] + 2 S-adenosyl-L-methionine = (sulfur carrier)-H + biotin + 2 5'-deoxyadenosine + 2 L-methionine + 2 oxidized [2Fe-2S]-[ferredoxin] [RHEA:22060]

Not placed at a step:
Member: 8-amino-7-oxononanoate synthase (EC 2.3.1.47). Genes: Cylst_0596 (K9WSZ6)
  6-carboxyhexanoyl-[ACP] + L-alanine + H(+) = (8S)-8-amino-7-oxononanoate + holo-[ACP] + CO2 [RHEA:42288]
Member: 8-amino-7-oxononanoate carboxylating dehydrogenase (EC 2.6.1.121). Genes: bioU (Cylst_5857, K9X6Y7)
  (8S)-8-amino-7-oxononanoate + L-lysyl-[protein] + NADPH + H(+) = N(6)-[(2S,3R)-2-amino-8-carboxyoctan-3-yl]-L-lysyl-[protein] + NADP(+) + H2O [RHEA:63664]
  (8S)-8-amino-7-oxononanoate + L-lysyl-[protein] + NADH + H(+) = N(6)-[(2S,3R)-2-amino-8-carboxyoctan-3-yl]-L-lysyl-[protein] + NAD(+) + H2O [RHEA:63672]
  N(6)-[(2S,3R)-2-amino-8-carboxyoctan-3-yl]-L-lysyl-[protein] + CO2 + NADP(+) + H2O = (7R,8S)-8-amino-7-(carboxyamino)nonanoate + (S)-2-amino-6-oxohexanoyl-[protein] + NADPH + 3 H(+) [RHEA:63668]
  N(6)-[(2S,3R)-2-amino-8-carboxyoctan-3-yl]-L-lysyl-[protein] + CO2 + NAD(+) + H2O = (7R,8S)-8-amino-7-(carboxyamino)nonanoate + (S)-2-amino-6-oxohexanoyl-[protein] + NADH + 3 H(+) [RHEA:63676]
  (8S)-8-amino-7-oxononanoate + L-lysyl-[protein] + CO2 = (7R,8S)-8-amino-7-(carboxyamino)nonanoate + (S)-2-amino-6-oxohexanoyl-[protein] + 2 H(+) [RHEA:63660]

Pathway: biotin biosynthesis (cofactor biosynthesis) in Cylindrospermum stagnale PCC 7417.
